Phytohormone action > salicylic acid
Lotus japonicus, MapMan bin assignment (PLAZA 5.0)

Identifier: 11.8
Parent bin: Phytohormone action
Child terms with annotated genes: Phytohormone action > salicylic acid > biosynthesis (1); Phytohormone action > salicylic acid > perception and signal transduction (3); Phytohormone action > salicylic acid > conjugation and degradation (1); Phytohormone action > salicylic acid > transport (3)

Phytohormone action > salicylic acid > biosynthesis (1):
Lj3g0022540

Phytohormone action > salicylic acid > perception and signal transduction (3):
Lj6g0009648 Lj6g0023749 LjContig00049g0021178

Phytohormone action > salicylic acid > conjugation and degradation (1):
- Lj3g0005904

Phytohormone action > salicylic acid > transport (3):
- Lj3g0027159
- Lj3g0028227
- Lj3g0019680
